L-valine degradation in Balaenoptera physalus

Class: Amino-acid degradation. Proteins placed by automatic annotation (unreviewed entries).

Member: 3-hydroxyisobutyrate dehydrogenase (EC 1.1.1.31). Genes: E2I00_002967 (A0A643BVD8), E2I00_005753 (A0A643C3G8), E2I00_016699 (A0A643C710)
  3-hydroxy-2-methylpropanoate + NAD(+) = 2-methyl-3-oxopropanoate + NADH + H(+) [RHEA:17681]
Member: 3-hydroxyisobutyryl-CoA hydrolase (EC 3.1.2.4). Genes: E2I00_007318 (A0A6A1Q798)
  3-hydroxy-2-methylpropanoyl-CoA + H2O = 3-hydroxy-2-methylpropanoate + CoA + H(+) [RHEA:20888]
